D-Amino acid metabolism - Aliinostoc sp. HNIBRCY26
KEGG pathway alih00470
Organism: Aliinostoc sp. HNIBRCY26 (Prokaryotes > Bacteria > Cyanobacteriota > Aliinostoc)
The steps and any description are KEGG's general ones. This genome's genes are matched to them by orthology.
Only part of this genome's gene assignments is listed here.
Class: Metabolism > Metabolism of other amino acids

Reactions
D-Glutamine => D-Glutamate. D-Glutamine + H2O <=> D-Glutamate + Ammonia (R01579, EC 3.5.1.2). Catalysed by phosphoribosylformylglycinamidine synthase subunit PurQ / glutaminase: purQ (ACQFX9_13900).
L-Glutamate <=> D-Glutamate (R00260, EC 5.1.1.3). Catalysed by glutamate racemase: murI (ACQFX9_24645).
LL-2,6-Diaminoheptanedioate <=> meso-2,6-Diaminoheptanedioate (R02735, EC 5.1.1.7). Catalysed by diaminopimelate epimerase: dapF (ACQFX9_18205), dapF (ACQFX9_21065).
